AGORA2 Alistipes ihumii AP11: Nucleotide interconversion
Organism: Alistipes ihumii AP11
39 reactions and 18 genes.

reaction | equation | compartment | EC | gene rule | PMID
Adenylate Kinase | AMP + ATP <-> 2 ADP | cytosol | 2.7.4.3 | BN352_RS01095 | -
adenylate kinase (dTTP) | AMP + dTTP <-> ADP + dTDP | cytosol | - | - | -
adenylate kinase (Inorganic triphosphate) | AMP + triphosphate(5-) <-> ADP + Diphosphate | cytosol | 2.7.4.3 | BN352_RS01095 | -
Adentylate Kinase (GTP) | AMP + GTP <-> ADP + GDP | cytosol | 2.7.4.10, 2.7.4.4 | - | -
ADPribose Diphosphatase | ADPribose + H2O -> AMP + 2 H+ + alpha-D-Ribose 5-phosphate | cytosol | 3.6.1.13 | BN352_RS10720 | -
Adenylosuccinate Synthase | L-aspartate + GTP + IMP -> N6-(1,2-Dicarboxyethyl)-AMP + GDP + 2 H+ + phosphate | cytosol | 6.3.4.4 | BN352_RS10195 | -
3, 5-Bisphosphate Nucleotidase | H2O + adenosine 3,5-bismonophosphate(4-) -> AMP + phosphate | cytosol | 3.1.3.7, 3.1.3.97 | BN352_RS05545 | -
CTP Synthase (NH3) | ATP + Ammonium + UTP -> ADP + CTP + 2 H+ + phosphate | cytosol | 6.3.4.2 | BN352_RS02545 | -
adenylate kinase (CTP) | AMP + CTP <-> ADP + CDP | cytosol | - | - | -
Cytidylate Kinase (CMP) | ATP + CMP <-> ADP + CDP | cytosol | 2.7.4.14, 2.7.4.25 | BN352_RS10645 | -
ribonucleoside-triphosphate reductase (CTP) | CTP + Reduced thioredoxin -> dCTP + H2O + Oxidized thioredoxin | cytosol | 1.17.4.2 | BN352_RS07295 | -
ATPcytidine 5-Phosphotransferase | ATP + Cytidine -> ADP + CMP + H+ | cytosol | 2.7.1.213, 2.7.1.48 | BN352_RS05715 | -
cytidine kinase (GTP) | Cytidine + GTP -> CMP + GDP + H+ | cytosol | 2.7.1.213, 2.7.1.48 | BN352_RS05715 | -
ITPcytidine 5-phosphotransferase | Cytidine + ITP(3-) -> CMP + H+ + IDP(3-) | cytosol | 2.7.4.14 | BN352_RS10645 | -
UTPcytidine 5-phosphotransferase | Cytidine + UTP -> CMP + H+ + UDP | cytosol | 2.7.1.48 | BN352_RS05715 | -
Cytidylate Kinase (dCMP) | ATP + dCMP <-> ADP + dCDP | cytosol | 2.7.4.13, 2.7.4.14, 2.7.4.25 | BN352_RS10645 | -
Deoxyadenosine Kinase | ATP + 2-deoxyadenosine -> ADP + dAMP(2-) + H+ | cytosol | 2.7.1.145, 2.7.1.74, 2.7.1.76 | BN352_RS08265 and BN352_RS08265 | -
ATP:AMP Phosphotransferase Ec:2.7.4.11 | ATP + dAMP(2-) <-> ADP + dADP | cytosol | 2.7.4.11 | BN352_RS01095 | -
guanylate kinase (GMPdATP) | dATP + GMP <-> dADP + GDP | cytosol | 2.7.4.8 | BN352_RS01765 | -
Deoxyuridine Phosphorylase | Deoxyuridine + phosphate <-> 2-Deoxy-D-ribose 1-phosphate + uracil | cytosol | 2.4.2.1, 2.4.2.2, 2.4.2.3, 2.4.2.4 | BN352_RS08075 or BN352_RS00515 | -
Guanosine ribohydrolase | Guanosine + H2O -> Guanine + D-ribose | cytosol | 3.2.2.1 | BN352_RS00695 | -
IMP Dehydrogenase | H2O + IMP + NAD+ -> H+ + NADH + Xanthosine 5-phosphate | cytosol | 1.1.1.205 | BN352_RS00450 | -
GMP Synthase | ATP + L-glutamine + H2O + Xanthosine 5-phosphate -> AMP + L-glutamate + GMP + 2 H+ + Diphosphate | cytosol | 6.3.5.2 | BN352_RS01895 | -
Guanylate Kinase (GMP:ATP) | ATP + GMP <-> ADP + GDP | cytosol | 2.7.4.8 | BN352_RS01765 | -
Inosine hydrolase | H2O + Inosine -> Hypoxanthine + D-ribose | cytosol | 3.2.2.8 | BN352_RS00695 | -
guanosine-3,5-bis(diphosphate) 3-diphosphatase | H2O + Guanosine 3,5-bis(diphosphate) -> GDP + Diphosphate | cytosol | 3.1.7.2 | BN352_RS01605 | -
Purine-Nucleoside Phosphorylase (Adenosine) | Adenosine + phosphate <-> Adenine + alpha-D-Ribose 1-phosphate | cytosol | 2.4.2.1 | BN352_RS08075 or BN352_RS00515 | -
Purine-Nucleoside Phosphorylase (Xanthosine) | phosphate + xanthosine <-> alpha-D-Ribose 1-phosphate + Xanthine | cytosol | 2.4.2.-, 2.4.2.1 | BN352_RS08075 or BN352_RS00515 | -
ribonucleoside-triphosphate reductase (ATP) | ATP + Reduced thioredoxin -> dATP + H2O + Oxidized thioredoxin | cytosol | 1.17.4.2 | BN352_RS07295 | -
ribonucleoside-triphosphate reductase (GTP) | GTP + Reduced thioredoxin -> dGTP + H2O + Oxidized thioredoxin | cytosol | 1.17.4.2 | BN352_RS07295 | -
adenylate kinase (dGTP) | AMP + dGTP <-> ADP + dGDP | cytosol | - | - | -
Deoxyguanylate Kinase (dGMP:ATP) | ATP + dGMP <-> ADP + dGDP | cytosol | 2.7.4.12, 2.7.4.13, 2.7.4.8 | BN352_RS01765 | -
UMP Kinase (dGTP) | dGTP + UMP <-> dGDP + UDP | cytosol | - | - | -
ribonucleoside-triphosphate reductase (UTP) | Reduced thioredoxin + UTP -> dUTP + H2O + Oxidized thioredoxin | cytosol | 1.17.4.2 | BN352_RS07295 | -
Thymidylate Synthase | dUMP + 5,10-Methylenetetrahydrofolate -> 7,8-Dihydrofolate + dTMP | cytosol | 2.1.1.45 | BN352_RS11725 | -
DTMP Kinase | ATP + dTMP -> ADP + dTDP | cytosol | 2.7.4.12, 2.7.4.13, 2.7.4.9 | BN352_RS09975 | -
UMP Kinase (UTP) | UMP + UTP <-> 2 UDP | cytosol | - | - | -
Xanthosine hydrolase | H2O + xanthosine -> D-ribose + Xanthine | cytosol | 3.2.2.8 | BN352_RS00695 | -
ATP:Deoxyguanosine 5-Phosphotransferase | ATP + Deoxyguanosine -> ADP + dGMP + H+ | cytosol | 2.7.1.113 | BN352_RS08265 and BN352_RS08265 | -